One subsystem of KBase model GCF_000300075.1, a genome-scale metabolic model of Candidatus Portiera aleyrodidarum BT-B-HRs: 3 reactions and 1 gene.
The model file names no subsystems; reactions are grouped by the subsystem or pathway that their identifiers have in BiGG, VMH, KEGG or MetaCyc, so a group may be only a fragment of its pathway.

reaction | equation | compartment | EC | gene rule | PMID
5-Methyltetrahydropteroyltri-L-glutamate:L-homocysteine S-methyltransferase | Homocysteine + 5-Methyltetrahydropteroyltri-L-glutamate <=> L-Methionine + Tetrahydropteroyltri-L-glutamate | cytosol | 2.1.1.14 | C530_RS00860 | -
ATP:L-methionine S-adenosyltransferase | H2O + ATP + L-Methionine => Phosphate + PPi + S-Adenosyl-L-methionine + H+ | cytosol | 2.5.1.6 | - | -
L-Cysteine hydrogen-sulfide-lyase (deaminating; pyruvate-forming) | NH3 + Pyruvate + H+ + H2S => H2O + L-Cysteine | cytosol | 4.1.99.1, 4.4.1.1, 4.4.1.28 | - | -

Subsystem: Cysteine and methionine metabolism